10090 (GEMsforTrophicLevels): Glycerophospholipid metabolism
Organism: Mus musculus
106 reactions and 114 genes.

1. HMR_0448, EC 2.7.1.30
   ATP + glycerol → ADP + H+ + sn-glycerol-3-phosphate  (mitochondria)
   Genes: Gk or Gk5 or Gk2
   Evidence: PMID 6316940

2. HMR_0579, EC 2.3.1.15
   sn-glycerol-3-phosphate + acyl-CoA pool → CoA + 1-acylglycerol-3P pool  (mitochondria)
   Genes: Gpam or Gpat3 or Gpat4 or Gpat2
   Evidence: PMID 12573444, 17170135, 17389595

3. HMR_0580, EC 2.3.1.51
   1-acylglycerol-3P pool + acyl-CoA pool → CoA + phosphatidate-CL pool  (mitochondria)
   Genes: Agpat3 or Mboat2 or Agpat4 or Agpat2 or Agpat5 or Abhd5 or Agpat1 or Mboat1 or Lclat1
   Evidence: PMID 16620771

4. HMR_0581, EC 2.7.7.41
   CTP + H+ + phosphatidate-CL pool → CDP-diacylglycerol-CL pool + PPi  (mitochondria)
   Genes: Cds1 or Cds2
   Evidence: PMID 1330695, 9115637

5. CDP-Diacylglycerol-Glycerol-3-Phosphate 3-Phosphatidyltransferase, EC 2.7.8.5
   CDP-diacylglycerol-CL pool + sn-glycerol-3-phosphate → CMP + H+ + PGP-CL pool  (mitochondria)
   Genes: Pgs1
   Evidence: PMID 10799718, 12531542, 566612

6. HMR_0584, EC 3.1.3.27
   H2O + PGP-CL pool → PG-CL pool + Pi  (mitochondria)
   Evidence: PMID 10799718, 12531542, 566612

7. CDP-Diacylglycerol:Phosphatidylglycerol 3-Phosphatidyltransferase, EC 2.7.8.-
   CDP-diacylglycerol-CL pool + PG-CL pool → CL pool + CMP + H+  (mitochondria)
   Genes: Crls1
   Evidence: PMID 10799718, 12531542, 1550861, 566612, 7833797

8. HMR_0481, EC 1.1.1.8
   DHAP + H+ + NADH → NAD+ + sn-glycerol-3-phosphate  (peroxisome)
   Genes: Gpd1 or Gpd1l
   Evidence: PMID 17045662, 7772607

9. HMR_0484
   CDP-glycerol + H2O ⇌ CMP + 2 H+ + sn-glycerol-3-phosphate  (cytosol)
   Genes: Adprm

10. HMR_0483, EC 1.1.5.3
   sn-glycerol-3-phosphate [cytosol] + ubiquinone [mitochondria] → DHAP [cytosol] + ubiquinol [mitochondria]
   Genes: Gpd2
   Evidence: PMID 11955283, 2115809, 2923620, 3338458, 340460, 8401296, 8549872, 8579375, 9171333, 9244403, 9559543

11. HMR_0478, EC 1.1.1.94
   DHAP + H+ + NADPH → NADP+ + sn-glycerol-3-phosphate  (cytosol)
   Genes: Gpd1
   Evidence: PMID 16460752

12. HMR_0482, EC 1.1.5.3
   FAD + sn-glycerol-3-phosphate → DHAP + FADH2  (cytosol)
   Genes: Gpd2

13. HMR_0479, EC 1.1.1.8
   DHAP + H+ + NADH → NAD+ + sn-glycerol-3-phosphate  (cytosol)
   Genes: Gpd1 or Gpd1l
   Evidence: PMID 17045662, 7772607

14. Phosphatidyl-CMP: Glycerophosphate Phosphatidyltransferase, EC 2.7.8.11
   sn-glycerol-3-phosphate + CDP-diacylglycerol-CL pool → CMP + H+ + PGP-CL pool  (cytosol)
   Genes: Pgs1
   Evidence: PMID 10799718

15. Phosphatidylglycerol Phosphate Phosphatase (Homo Sapiens), EC 3.1.3.27
   H2O + PGP-CL pool → Pi + PG-CL pool  (cytosol)
   Genes: Ptpmt1
   Evidence: PMID 10799718

16. Cardiolipin Synthase (Homo Sapiens), EC 2.3.1.21
   PG-CL pool + CDP-diacylglycerol-CL pool → CL pool + CMP + H+  (cytosol)
   Genes: Crls1
   Evidence: PMID 10799718

17. Alkaline Phosphatase, EC 3.1.3.1
   DHAP + H2O → Pi + glycerone  (cytosol)
   Genes: Alppl2 or Alpl or Akp3 or Alpi
   Evidence: PMID 3042787

18. HMR_0589, EC 2.3.1.51
   1-acylglycerol-3P pool + acyl-CoA pool → CoA + phosphatidate-LD-PC pool  (cytosol)
   Genes: Agpat3 or Mboat2 or Agpat4 or Agpat2 or Agpat5 or Abhd5 or Agpat1 or Mboat1 or Lclat1
   Evidence: PMID 16620771

19. Phosphatidate Phosphatase, EC 3.1.3.4
   H2O + phosphatidate-LD-PC pool → 1,2-diacylglycerol-LD-PC pool + Pi  (cytosol)
   Genes: Lpin1 or Plpp1 or Lpin2 or Lpin3 or Plpp3 or Plpp5 or Plppr3 or Plppr2 or Plppr4 or Plpp2 or Plpp4
   Evidence: PMID 8403799, 9370313

20. Diacylglycerol Cholinephosphotransferase, EC 2.7.8.2
   1,2-diacylglycerol-LD-PC pool + CDP-choline → CMP + H+ + PC-LD pool  (cytosol)
   Genes: Cept1 or Chpt1
   Evidence: PMID 3029085, 6295501

21. HMR_0623, EC 2.7.8.29
   PC-LD pool + serine → choline + PS-LD pool  (cytosol)
   Genes: Ptdss1
   Evidence: PMID 10718344, 10600531

22. HMR_0636, EC 2.7.1.32
   ATP + choline → ADP + H+ + phosphocholine  (cytosol)
   Genes: Chkb or Chka or Gm44502
   Evidence: PMID 11964179, 1618328, 199433, 9370318

23. HMR_0638, EC 2.7.7.15
   CTP + H+ + phosphocholine → CDP-choline + PPi  (cytosol)
   Genes: Pcyt1a or Pcyt1b
   Evidence: PMID 10480912, 2557076, 8385107, 9593753

24. HMR_0468, EC 2.7.8.2
   1,2-diacylglycerol-bile-PC pool + CDP-choline → bile-PC pool + CMP + H+  (cytosol)
   Genes: Cept1 or Chpt1
   Evidence: PMID 3029085, 6295501

25. HMR_8424, EC 3.1.3.75
   H2O + phosphocholine → choline + Pi  (cytosol)
   Genes: Phospho1

26. HMR_0640, EC 2.3.1.6
   acetyl-CoA + choline → acetylcholine + CoA  (cytosol)
   Genes: Chat

27. Acetylcholinesterase, EC 3.1.1.7, 3.1.1.8
   acetylcholine + H2O → acetate + choline + H+  (cytosol)
   Genes: Ache or Bche

28. HMR_0627, EC 4.1.1.65
   H+ + PS-LD pool → CO2 + PE-LD pool  (cytosol)
   Genes: Pisd or ENSMUSG00000093574

29. HMR_0622, EC 2.7.8.29
   PE-LD pool + serine → ethanolamine + PS-LD pool  (cytosol)
   Genes: Ptdss2
   Evidence: PMID 15052332

30. HMR_0647, EC 4.3.1.7
   ethanolamine → acetaldehyde + H+ + NH3  (cytosol)

31. HMR_0648, EC 2.7.1.82
   ATP + ethanolamine → ADP + ethanolamine-phosphate + H+  (cytosol)
   Genes: Chkb or Chka or Etnk1 or Etnk2 or Gm44502
   Evidence: PMID 216713, 9370318

32. HMR_0649, EC 3.1.3.75
   ethanolamine-phosphate + H2O → ethanolamine + Pi  (cytosol)
   Genes: Phospho1
   Evidence: PMID 14983068

33. HMR_0651, EC 2.7.7.14
   CTP + ethanolamine-phosphate + H+ → CDP-ethanolamine + PPi  (cytosol)
   Genes: Pcyt2
   Evidence: PMID 8385107

34. Ethanolaminephosphotransferase, EC 2.7.8.1
   1,2-diacylglycerol-LD-PE pool + CDP-ethanolamine → CMP + H+ + PE-LD pool  (cytosol)
   Genes: Cept1 or Selenoi
   Evidence: PMID 17132865

35. Phospholipase D, EC 3.1.4.4
   H2O + PE-LD pool → ethanolamine + H+ + phosphatidate-LD-PE pool  (cytosol)
   Genes: Pld3 or Pld2 or Pld1 or Pld4
   Evidence: PMID 1869526

36. Phosphatidate Phosphatase, EC 3.1.3.4
   H2O + phosphatidate-LD-PE pool → 1,2-diacylglycerol-LD-PE pool + Pi  (cytosol)
   Genes: Lpin1 or Plpp1 or Lpin2 or Lpin3 or Plpp3 or Plpp5 or Plppr3 or Plppr2 or Plppr4 or Plpp2 or Plpp4
   Evidence: PMID 8403799, 9370313

37. HMR_0643, EC 3.1.1.4
   H2O + PE-LD pool → 1-acyl-PE pool + H+ + fatty acid pool  (cytosol)
   Genes: Pla2g12b or Pla2g10 or Pla2g12a or Pla2g2f or Pla2g2c or Pla2g2e or Plb1 or Pla2g1b or Pla2g4c or Gm28042 or Pla2g3 or Pla2g5 or Pla2g2d or Pla2g6 or Pla2g4f or Pla2g4e or Pla2g4a or Pla2g2a or Plaat3 or Pla2g4d or Pla2g4b

38. HMR_0644, EC 2.3.1.23
   1-acyl-PE pool + acyl-CoA pool → CoA + PE-LD pool  (cytosol)
   Genes: Lpcat3 or Lpcat1 or Lpcat4 or Lpcat2

39. S-Adenosyl-L-Methionine:Phosphatidylethanolamine N-Methyltransferase, EC 2.1.1.17
   PE-LD pool + SAM → H+ + PE-NME-LD pool + SAH  (cytosol)
   Genes: Pemt

40. S-Adenosyl-L-Methionine:Phosphatidyl-N-Methylethanolamine N-Methyltransferase, EC 2.1.1.17
   PE-NME-LD pool + SAM → H+ + PPE-NME2-LD pool + SAH  (cytosol)
   Genes: Pemt
   Evidence: PMID 12431977

41. S-Adenosyl-L-Methionine:Phosphatidyl-N-Dimethylethanolamine N-Methyltransferase, EC 2.1.1.17
   PPE-NME2-LD pool + SAM → H+ + PC-LD pool + SAH  (cytosol)
   Genes: Pemt
   Evidence: PMID 12431977

42. Phospholipase D, EC 3.1.4.4
   H2O + PC-LD pool → choline + H+ + phosphatidate-LD-PC pool  (cytosol)
   Genes: Pld3 or Pld2 or Pld1 or Pld6 or Pld4
   Evidence: PMID 10425394, 10818442, 1869526

43. HMR_0630, EC 3.1.1.4
   H2O + PC-LD pool → 2-lysolecithin pool + H+ + fatty acid pool  (cytosol)
   Genes: Pla2g12b or Pla2g10 or Pla2g12a or Pla2g2f or Pla2g2c or Pla2g2e or Plb1 or Pla2g1b or Pla2g4c or Gm28042 or Pla2g3 or Pla2g5 or Pla2g2d or Pla2g6 or Pla2g4f or Pla2g4e or Pla2g4a or Pla2g2a or Plaat3 or Pla2g4d or Pla2g4b
   Evidence: PMID 11275266, 14744027, 7356635

44. HMR_0632, EC 2.3.1.23
   2-lysolecithin pool + acyl-CoA pool → CoA + PC-LD pool  (cytosol)
   Genes: Lpcat3 or Lpcat1 or Lpcat4 or Lpcat2

45. Phosphatidylcholine:Sterol O-Acyltransferase, EC 2.3.1.43
   cholesterol + PC-LD pool → 2-lysolecithin pool + cholesterol-ester pool  (cytosol)
   Genes: Lcat
   Evidence: PMID 4335615, 4340992, 9829992

46. HMR_0633, EC 3.1.1.5
   2-lysolecithin pool + H2O → H+ + sn-glycerol-3-PC + fatty acid pool  (cytosol)
   Genes: Lgals9 or Pnpla6 or Lypla1 or Lypla2 or Plb1 or Pla2g15 or Pnpla8 or Pnpla7 or Aspg or Clcf1 or Pla2g4a

47. HMR_0635, EC 3.1.4.2
   H2O + sn-glycerol-3-PC → choline + H+ + sn-glycerol-3-phosphate  (cytosol)
   Genes: Gpcpd1

48. Sn-Glycero-3-Phosphocholine Cholinephosphohydrolase, EC 3.1.4.38
   H2O + sn-glycerol-3-PC → glycerol + H+ + phosphocholine  (cytosol)
   Genes: Enpp6

49. HMR_0450, EC 2.7.1.30
   ATP + glycerol → ADP + H+ + sn-glycerol-3-phosphate  (cytosol)
   Genes: Gk or Gk5 or Gk2
   Evidence: PMID 15845384, 6316940

50. Glycerophosphocholine Phosphodiesterase, EC 3.1.4.2
   H2O + sn-glycerol-3-PC → choline + H+ + Glycerol 2-Phosphate  (cytosol)
   Genes: Gpcpd1
   Evidence: PMID 182119, 3829393

51. HMR_7597
   alkyl-glycerone-3-phosphate + 2 H+ + NADPH + fatty acid pool → 2-acyl-1-alkyl-sn-glycero-3-phosphate + H2O + NADP+  (cytosol)

52. HMR_0645, EC 3.1.1.5
   1-acyl-PE pool + H2O → H+ + sn-glycerol-3-PE + fatty acid pool  (cytosol)
   Genes: Lgals9 or Pnpla6 or Lypla1 or Lypla2 or Plb1 or Pla2g15 or Pnpla8 or Pnpla7 or Aspg or Clcf1 or Pla2g4a

53. HMR_0646, EC 3.1.4.2
   H2O + sn-glycerol-3-PE → ethanolamine + H+ + sn-glycerol-3-phosphate  (cytosol)
   Genes: Gpcpd1

54. HMR_0615, EC 2.7.8.1
   1,2-diacylglycerol-LD-PS pool + CDP-ethanolamine → CMP + H+ + PE-PS-LD pool  (cytosol)
   Genes: Cept1 or Selenoi
   Evidence: PMID 17132865

55. HMR_0616, EC 4.1.1.65
   CO2 + PE-PS-LD pool → H+ + PS-LD pool  (cytosol)
   Genes: Pisd or ENSMUSG00000093574
   Evidence: PMID 15052332, 6859873, 9211308

56. HMR_0660, EC 3.1.4.4
   H2O + PS-LD pool → H+ + phosphatidate-LD-PS pool + serine  (cytosol)
   Genes: Pld3 or Pld2 or Pld1 or Pld4
   Evidence: PMID 11182251

57. HMR_0599, EC 3.1.3.4
   H2O + phosphatidate-LD-PS pool → 1,2-diacylglycerol-LD-PS pool + Pi  (cytosol)
   Genes: Lpin1 or Plpp1 or Lpin2 or Lpin3 or Plpp3 or Plpp5 or Plppr3 or Plppr2 or Plppr4 or Plpp2 or Plpp4
   Evidence: PMID 8403799, 9370313

58. HMR_4627, EC 2.1.1.103
   ethanolamine-phosphate + SAM → H+ + N-methylethanolamine-phosphate + SAH  (cytosol)
   Genes: Cyp27a1
   Evidence: PMID 2403362

59. HMR_4838, EC 2.1.1.103
   N-methylethanolamine-phosphate + SAM → 2 H+ + phosphodimethylethanolamine + SAH  (cytosol)
   Genes: Cyp27a1
   Evidence: PMID 2403362

60. HMR_4839, EC 2.1.1.103
   phosphodimethylethanolamine + SAM → phosphocholine + SAH  (cytosol)
   Genes: Cyp27a1
   Evidence: PMID 2403362

61. HMR_0590, EC 2.3.1.51
   1-acylglycerol-3P pool + acyl-CoA pool → CoA + phosphatidate-LD-PE pool  (cytosol)
   Genes: Agpat3 or Mboat2 or Agpat4 or Agpat2 or Agpat5 or Abhd5 or Agpat1 or Mboat1 or Lclat1
   Evidence: PMID 16620771

62. HMR_0591, EC 2.3.1.51
   1-acylglycerol-3P pool + acyl-CoA pool → CoA + phosphatidate-LD-PS pool  (cytosol)
   Genes: Agpat3 or Mboat2 or Agpat4 or Agpat2 or Agpat5 or Abhd5 or Agpat1 or Mboat1 or Lclat1
   Evidence: PMID 16620771

63. HMR_0592, EC 2.3.1.51
   1-acylglycerol-3P pool + acyl-CoA pool → CoA + phosphatidate-LD-PI pool  (cytosol)
   Genes: Agpat3 or Mboat2 or Agpat4 or Agpat2 or Agpat5 or Abhd5 or Agpat1 or Mboat1 or Lclat1
   Evidence: PMID 16620771

64. HMR_0600, EC 3.1.3.4
   H2O + phosphatidate-LD-PI pool → 1,2-diacylglycerol-LD-PI pool + Pi  (cytosol)
   Genes: Lpin1 or Plpp1 or Lpin2 or Lpin3 or Plpp3 or Plpp5 or Plppr3 or Plppr2 or Plppr4 or Plpp2 or Plpp4
   Evidence: PMID 8403799, 9370313

65. HMR_0607, EC 2.7.7.41
   CDP-diacylglycerol-LD-PI pool + PPi ⇌ CTP + H+ + phosphatidate-LD-PI pool  (cytosol)
   Genes: Cds1 or Cds2
   Evidence: PMID 1330695, 9370329

66. Phosphatidate Cytidylyltransferase, EC 2.7.7.41
   CTP + H+ + phosphatidate-LD-PI pool → CDP-diacylglycerol-LD-PI pool + PPi  (cytosol)
   Genes: Cds1 or Cds2

67. HMR_0610, EC 2.7.8.11
   CDP-diacylglycerol-LD-PI pool + inositol → CMP + H+ + PI pool  (cytosol)
   Genes: Cdipt
   Evidence: PMID 9370331

68. 1-Acylglycerol-3-Phosphate O-Acyltransferase, EC 2.3.1.51
   1-acylglycerol-3P pool + acyl-CoA pool → CoA + phosphatidate-LD-SM pool  (cytosol)
   Genes: Agpat3 or Mboat2 or Agpat4 or Agpat2 or Agpat5 or Abhd5 or Agpat1 or Mboat1 or Lclat1
   Evidence: PMID 16620771

69. Phosphatidate Phosphatase, EC 3.1.3.4
   H2O + phosphatidate-LD-SM pool → 1,2-diacylglycerol-LD-SM pool + Pi  (cytosol)
   Genes: Lpin1 or Plpp1 or Lpin2 or Lpin3 or Plpp3 or Plpp5 or Plppr3 or Plppr2 or Plppr4 or Plpp2 or Plpp4
   Evidence: PMID 8403799, 9370313

70. HMR_0594, EC 2.3.1.51
   1-acylglycerol-3P-bile-PC pool + acyl-CoA-bile-PC pool → CoA + phosphatidate-bile-PC pool  (cytosol)
   Genes: Agpat3 or Mboat2 or Agpat4 or Agpat2 or Agpat5 or Abhd5 or Agpat1 or Mboat1 or Lclat1
   Evidence: PMID 16620771

71. HMR_0602, EC 3.1.3.4
   H2O + phosphatidate-bile-PC pool → 1,2-diacylglycerol-bile-PC pool + Pi  (cytosol)
   Genes: Lpin1 or Plpp1 or Lpin2 or Lpin3 or Plpp3 or Plpp5 or Plppr3 or Plppr2 or Plppr4 or Plpp2 or Plpp4
   Evidence: PMID 15258914, 17463059

72. HMR_0613, EC 2.7.8.11
   CDP-diacylglycerol-LD-PI pool + inositol → CMP + H+ + PI pool  (endoplasmic reticulum)
   Genes: Cdipt
   Evidence: PMID 9370331

73. HMR_7591, EC 1.1.1.2
   NADP+ + 1-acylglycerol-3P pool ⇌ acylglycerone-phosphate + H+ + NADPH  (cytosol)
   Genes: Akr1a1
   Evidence: PMID 7669785

74. HMR_7594, EC 2.5.1.26
   acylglycerone-phosphate + Hydroxy Alkyl Chain → alkyl-glycerone-3-phosphate + H+ + fatty acid pool  (peroxisome)
   Genes: Agps

75. HMR_7601, EC 1.14.99.19
   1-alkyl-2-acylglycerophosphoethanolamine + H+ + NADPH + O2 → 2 H2O + NADP+ + O-1-alk-1-enyl-2-acyl-sn-glycero-3-phosphoethanolamine  (cytosol)

76. HMR_7612, EC 3.1.1.47
   2-acetyl-1-alkyl-sn-glycero-3-phosphocholine + H2O → 1-organyl-2-lyso-sn-glycero-3-phosphocholine + acetate + H+  (extracellular)
   Genes: Pla2g7

77. ATP:Glycerone Phosphotransferase, EC 2.7.1.29
   ATP + glycerone → ADP + DHAP + H+  (extracellular)
   Genes: Tkfc

78. HMR_8362, EC 2.3.1.6
   acetylcholine + CoA ⇌ acetyl-CoA + choline  (nucleus)
   Genes: Chat

79. HMR_8421, EC 3.1.1.7, 3.1.1.8
   acetylcholine + H2O → acetate + choline + H+  (extracellular)
   Genes: Ache or Bche

80. HMR_8519, EC 3.1.1.47
   2-acetyl-1-alkyl-sn-glycero-3-phosphocholine + H2O → 1-alkyl-2-lysoglycerol-3-phosphocholine + acetate + H+  (extracellular)
   Genes: Pla2g7

81. HMR_8522
   1-radyl-2-acyl-sn-glycero-3-phosphocholine + H2O → 1-alkyl-2-lysoglycerol-3-phosphocholine + H+ + fatty acid pool  (cytosol)

82. HMR_8521
   1-alkyl-2-lysoglycerol-3-phosphocholine + acetyl-CoA → 2-acetyl-1-alkyl-sn-glycero-3-phosphocholine + CoA  (cytosol)
   Genes: Lpcat1 or Lpcat4 or Lpcat2

83. HMR_7611, EC 3.1.1.47
   2-acetyl-1-alkyl-sn-glycero-3-phosphocholine + H2O → 1-organyl-2-lyso-sn-glycero-3-phosphocholine + acetate + H+  (cytosol)
   Genes: Pafah1b2 or Pafah1b3 or Pafah1b1 or Pafah2 or Aspg

84. HMR_7613, EC 2.3.1.67
   1-organyl-2-lyso-sn-glycero-3-phosphocholine + acetyl-CoA → 2-acetyl-1-alkyl-sn-glycero-3-phosphocholine + CoA  (cytosol)
   Genes: Lpcat1 or Lpcat2

85. HMR_8518, EC 3.1.1.47
   2-acetyl-1-alkyl-sn-glycero-3-phosphocholine + H2O → 1-alkyl-2-lysoglycerol-3-phosphocholine + acetate + H+  (cytosol)
   Genes: Pafah1b2 or Pafah1b3 or Pafah1b1 or Pafah2 or Aspg

86. RE3378C, EC 1.14.14.1
   1-alkyl-2-lysoglycerol-3-phosphocholine + H2O → choline + H+ + 1-Alkyl-Sn-Glycerol 3-Phosphate  (cytosol)

87. RE3039C
   acetyl-CoA + 1-Alkyl-Sn-Glycerol 3-Phosphate ⇌ CoA + 1-Alkyl-2-Acetyl-Sn-Glycerol 3-Phosphate  (cytosol)

88. Alkylacetylglycerophosphatase, EC 3.1.3.59
   H2O + 1-Alkyl-2-Acetyl-Sn-Glycerol 3-Phosphate ⇌ 1-alkyl-2-acetyl-sn-glycerol + Pi  (cytosol)
   Evidence: PMID 8786821

89. HMR_8523, EC 3.1.4.4
   H2O + PC-LD pool → choline + H+ + phosphatidate-LD-PC pool  (Golgi apparatus)
   Genes: Pld3 or Pld2 or Pld1 or Pld4

90. Phosphatidate Cytidylyltransferase, EC 2.7.7.41
   CTP + H+ + phosphatidate-LD-PI pool → PPi + CDP-diacylglycerol-LD-PI pool  (mitochondria)
   Genes: Cds1 or Cds2

91. Diacylglycerol Phosphate Kinase (Homo Sapiens), EC 2.7.1.107
   1,2-diacylglycerol-LD-TAG pool + ATP ⇌ ADP + H+ + phosphatidate-LD-TAG pool  (nucleus)
   Genes: Dgki or Dgkz

92. Phosphatidylethanolamine N-Methyltransferase, EC 2.1.1.17
   PE-LD pool + 3 SAM → 3 H+ + PC-LD pool + 3 SAH  (endoplasmic reticulum)
   Genes: Pemt
   Evidence: PMID 9989271

93. HMR_8525, EC 3.1.4.4
   H2O + PC-LD pool → choline + H+ + phosphatidate-LD-PC pool  (endoplasmic reticulum)
   Genes: Pld3 or Pld2 or Pld1 or Pld4

94. Phosphatidylserine Decarboxylase, EC 4.1.1.65
   H+ + PS-LD pool → CO2 + PE-LD pool  (mitochondria)
   Genes: Pisd or ENSMUSG00000093574
   Evidence: PMID 15052331, 9370338

95. Phosphatidylethanolamine N-Methyltransferase, EC 2.1.1.17
   PE-LD pool + 3 SAM → 3 H+ + 3 SAH + PC-LD pool  (mitochondria)
   Genes: Pemt
   Evidence: PMID 9989271

96. Choline Phosphatase, EC 3.1.4.4
   H2O + PC-LD pool → choline + H+ + phosphatidate-LD-PC pool  (mitochondria)
   Genes: Pld1
   Evidence: PMID 11481335, 8530346

97. Phosphatidylethanolamine N-Methyltransferase, EC 2.1.1.17
   SAM + Phosphatidyl-N-Methylethanolamine → 2 H+ + SAH + Phosphatidyl-N-Dimethylethanolamine  (mitochondria)
   Genes: Pemt
   Evidence: PMID 12431977

98. Phosphatidylethanolamine N-Methyltransferase, EC 2.1.1.17
   SAM + Phosphatidyl-N-Dimethylethanolamine → SAH + PC-LD pool  (mitochondria)
   Genes: Pemt
   Evidence: PMID 12431977

99. Phosphatidylethanolamine N-Methyltransferase, EC 2.1.1.17
   SAM + Phosphatidyl-N-Methylethanolamine → 2 H+ + SAH + Phosphatidyl-N-Dimethylethanolamine  (endoplasmic reticulum)
   Genes: Pemt
   Evidence: PMID 12431977

100. Phosphatidylethanolamine N-Methyltransferase, EC 2.1.1.17
   SAM + Phosphatidyl-N-Dimethylethanolamine → PC-LD pool + SAH  (endoplasmic reticulum)
   Genes: Pemt
   Evidence: PMID 12431977

101. Alcohol Dehydrogenase (NADP+), EC 1.1.1.2
   H+ + NADPH + 1-Acylglycerone 3-Phosphate → NADP+ + Lysophosphatidic Acid  (cytosol)
   Genes: Akr1a1
   Evidence: PMID 7669785

102. Alcohol Dehydrogenase (NADP+), EC 1.1.1.2
   alkyl-glycerone-3-phosphate + H+ + NADPH → NADP+ + 1-Alkyl-Sn-Glycerol 3-Phosphate  (cytosol)
   Genes: Akr1a1
   Evidence: PMID 3615425

103. Phospholipase D, EC 3.1.4.4
   H2O + PS-LD pool → H+ + serine + phosphatidate-LD-PS pool  (Golgi apparatus)
   Genes: Pld1
   Evidence: PMID 11182251

104. Phospholipase D, EC 3.1.4.4
   H2O + PS-LD pool → H+ + serine + phosphatidate-LD-PS pool  (endoplasmic reticulum)
   Genes: Pld1
   Evidence: PMID 11182251

105. Secretion of VLDL
   Very Low Density Lipoprotein [cytosol] → Very Low Density Lipoprotein [extracellular]

106. Secretion of Chylomicron
   Chylomicron Lipoprotein [cytosol] → Chylomicron Lipoprotein [extracellular]